EMBL GEMs Alkanindiges illinoisensis DSM 15370: Pentose phosphate pathway
Organism: Alkanindiges illinoisensis DSM 15370
6 reactions and 5 genes.
The model file names no subsystems; reactions are grouped by the subsystem or pathway that their identifiers have in BiGG, VMH, KEGG or MetaCyc, so a group may be only a fragment of its pathway.

- D-Glucose 6-phosphate <-> Beta D glucose 6 phosphate in the cytosol. Glucose 6 phosphate isomerase (EC 5.3.1.9), encoded by WP_026470904.1.
- Alpha-D-Ribose 5-phosphate <-> D-Ribulose 5-phosphate in the cytosol. Ribose-5-phosphate isomerase (EC 5.3.1.6), encoded by WP_026470438.1.
- D-Ribulose 5-phosphate <-> D-Xylulose 5-phosphate in the cytosol. Ribulose 5-phosphate 3-epimerase (EC 5.1.3.1), encoded by WP_026471855.1.
- Alpha-D-Ribose 5-phosphate + D-Xylulose 5-phosphate <-> Glyceraldehyde 3-phosphate + Sedoheptulose 7-phosphate in the cytosol. Transketolase (EC 2.2.1.1), encoded by WP_026470811.1.
- Glyceraldehyde 3-phosphate + Sedoheptulose 7-phosphate <-> D-Erythrose 4-phosphate + D-Fructose 6-phosphate in the cytosol. Transaldolase (EC 2.2.1.2), encoded by WP_084494698.1.
- D-Erythrose 4-phosphate + D-Xylulose 5-phosphate <-> D-Fructose 6-phosphate + Glyceraldehyde 3-phosphate in the cytosol. Transketolase (EC 2.2.1.1), encoded by WP_026470811.1.